Type III secretion system in Desulfofustis limnaeus PPLL

Genome GCF_023169885.1 (Thermodesulfobacteriota); 5 of 37 orthologous groups present.

- MltE, Lytic murein transglycosylase or regulatory protein (may contain LysM/invasin domain), includes type III secretion system proteins IagB/IpgF/YsaH (COG0741): DPPLL_RS03910 (WP_284153501.1, 633 aa), DPPLL_RS09260 (WP_284154507.1, 352 aa), DPPLL_RS10755 (WP_284151190.1, 584 aa), DPPLL_RS17615 (WP_284152493.1, 236 aa)
- SctL, Flagellar biosynthesis/Type III secretion system stator protein FliH/YscL/OrgB/HrpE, SctL family (COG1317): DPPLL_RS08465 (WP_284154362.1, 273 aa)
- SctN, Flagellar biosynthesis/Type III secretion system ATPase FliI/YscN/InvC/EscN, SctN family (COG1157): DPPLL_RS08470 (WP_284154363.1, 453 aa)
- SctQ, Flagellar biosynthesis/Type III secretion system protein FliN/YscQ/SpaO/HrcQ, SctQ family (COG1886): DPPLL_RS08520 (WP_284154373.1, 129 aa)
- YlqH, Type III secretion system substrate exporter, FlhB-like (COG2257): DPPLL_RS08705 (WP_284154409.1, 96 aa)
Not found in this genome: FlgN (COG3418), LcrH (COG6021), LcrQ (COG6030), SctA (COG6009), SctB (COG6010), SctD (COG6011), SctE (COG5613), SctF (COG6012), SctG (COG3126), SctI (COG6013), SctJ (COG4669), SctK (COG6014), SctO (COG6015), SctP (COG6016), SctR (COG4790), SctS (COG4794), SctT (COG4791), SctU (COG4792), SctV (COG4789), SctW (COG6017), SycN (COG6023), TyeA (COG6024), YopE (COG6025), YopH (COG5599), YopM (COG4886), YopP (COG6026), YopR (COG6028), YopT (COG6029), YscB (COG6020), YscE (COG6019), YscG (COG6018), YscX (COG6022)
